LPS O-antigen biosynthesis in Amphritea atlantica

Class: Bacterial outer membrane biogenesis. Proteins placed by automatic annotation (unreviewed entries).

Member: dTDP-4-dehydrorhamnose reductase (EC 1.1.1.133). Genes: SAMN03080615_03375 (A0A1H9K8E4), SAMN03080615_03785 (A0A1H9L5K6), SAMN03080615_04028 (A0A1H9LNL6)
  dTDP-beta-L-rhamnose + NADP(+) = dTDP-4-dehydro-beta-L-rhamnose + NADPH + H(+) [RHEA:21796]
